Organism: Zea mays Oh43
Source: MaizeGDB_E2P2_Oh43 E2P2 pathway table (computationally predicted pathway/genome database)

Reaction steps:
1. trans-caffeate + coenzyme A + ATP => (E)-caffeoyl-CoA + AMP + diphosphate (EC 6.2.1.12)
   enzyme: 4-coumarate--CoA ligase, encoded by Zm00039ab002500, Zm00039ab004580, Zm00039ab041170, Zm00039ab180400, Zm00039ab192120, Zm00039ab238320, Zm00039ab397360, Zm00039ab411640
2. (E)-caffeoyl-CoA + L-quinate <=> chlorogenate + coenzyme A (EC 2.3.1)
   no enzyme is linked to this step in the database
3. D-glucarate + chlorogenate => 2-O-caffeoylglucarate + L-quinate (EC 2.3.1.98)
   enzyme: chlorogenate--glucarate O-hydroxycinnamoyltransferase, encoded by Zm00039ab113530, Zm00039ab230900, Zm00039ab251850

Genes (11): Zm00039ab002500, Zm00039ab004580, Zm00039ab041170, Zm00039ab180400, Zm00039ab192120, Zm00039ab238320, Zm00039ab397360, Zm00039ab411640, Zm00039ab113530, Zm00039ab230900, Zm00039ab251850

The pathway described above is: caffeoylglucarate biosynthesis

Identifier: PWY-6673
Pathway class: Phenylpropanoid Derivative Biosynthesis
Linked pathways: trans-caffeate -> phenylpropanoid biosynthesis, initial reactions
Evidence in the reference record: computational

Summary (from the reference record of this pathway):
In Solanum lycopersicum cotyledons, the major intermediates of phenylpropanoid metabolism are chlorogenic acid and 2-O-caffeoylglucarate. In quantitative analysis these two compounds appear to be in a precursor-product relation. Protein extracts of tomato cotyledons were able to catalyze the formation of caffeoylglucaric acid when chlorogenic acid was supplied as the acyl donor [PMID 16665274]. Glucaric acid is the oxidation product of glucose and 2-O-caffeoylglucarate is the acylated product. The biosynthesis of the hydrocinnamic acid esters has for long been thought be similar to the caffeic acid ester, the chlorogenic acid. Alternate routes of enzymic synthesis are being pursued such as the possibility of chlorogenic acid acting as an acyl donor molecule for caffeoyltransferases [PMID 16667263]. Leaves of Solanum lycopersicum plants accumulate caffeate esters with quinate, glucarate and galactarate. These esters are formed by the action of three enzymes; caffeate CoA ligase, caffeoyl-CoA quinate caffeoyltransferase and chlorogenate-glucarate caffeoyltransferase as shown in the above pathway [PMID 20880851].
